A KEGG organism pathway
Organism: Vollenhovia emeryi (Eukaryotes > Animals > Insects > Hymenoptera)
Projected from a reference pathway through KEGG orthologs, so not all of it need apply to this organism.

[Interactions and regulation (reference wiring, genes placed by orthology)]
- Rac1/Mtl/105569410 [RAC1] activates Pi3K92E/Pi3K21B.
- Pi3K92E/Pi3K21B indirectly activates Akt.
- Akt indirectly activates Rel.
- Myd88 activates Fadd and the complex of pll + tub.
- Fadd activates Dredd.
- The complex of pll + tub activates Traf6.
- Traf6 activates 105570275 [MAP3K7].
- 105570275 [MAP3K7] activates IKKbeta, lic and Mkk4/105568514 [MAP2K7] by phosphorylation.
- IKKbeta phosphorylates 105568391 [NFKBIA]/105568494 [NFKBIA].
- 105568391 [NFKBIA]/105568494 [NFKBIA] inhibits Rel.
- Mkk4/105568514 [MAP2K7] phosphorylates bsk.
- bsk phosphorylates Jra.
- lic phosphorylates 105557809 [P38].
- 105557809 [P38] activates Jra.
- Myd88 activates Traf6.
- 105564137 [MAP3K7IP1] binds Tab2 and 105570275 [MAP3K7].
- IKKbeta activates Rel.
- Traf6 activates 105570275 [MAP3K7].
- Dsor1 phosphorylates rl.
- rl activates Jra.
- Myd88 activates pll.
- tub binds Traf6.
- tub activates pll by phosphorylation.

[Genes]
- Pi3K92E (105567336): phosphatidylinositol 4,5-bisphosphate 3-kinase catalytic subunit delta isoform [K00922; EC 2.7.1.153]
- Fadd (105559261): FAS-associated death domain protein [K02373]
- Rel (105561638): nuclear factor NF-kappa-B p105 subunit [K02580]
- Pi3K21B (105567561): phosphatidylinositol 3-kinase regulatory subunit alpha isoform X1 [K02649]
- Traf6 (105567281): TNF receptor-associated factor 6-A [K03175; EC 2.3.2.27]
- Dsor1 (105565878): mitogen-activated protein kinase kinase 1 [K04368; EC 2.7.12.2]
- rl (105562454): mitogen-activated protein kinase 1/3 [K04371; EC 2.7.11.24]
- Rac1 (105560560): ras-related protein Rac1 [K04392]
- Mtl (105561565): ras-related C3 botulinum toxin substrate 1 [K04392]
- 105569410: ras-like GTP-binding protein RhoL [K04392]
- Dredd (105558011): caspase 8 [K04398; EC 3.4.22.61]
- 105564137: TAK1-binding protein 1 [K04403]
- Tab2 (105558546): TAK1-binding protein 2 [K04404]
- 105570275: mitogen-activated protein kinase kinase kinase 7 [K04427; EC 2.7.11.25]
- Mkk4 (105565617): mitogen-activated protein kinase kinase 4 [K04430; EC 2.7.12.2]
- 105568514: mitogen-activated protein kinase kinase 7 [K04431; EC 2.7.12.2]
- lic (105560671): mitogen-activated protein kinase kinase 3 [K04432; EC 2.7.12.2]
- bsk (105558786): mitogen-activated protein kinase 8/9/10 (c-Jun N-terminal kinase) [K04440; EC 2.7.11.24]
- 105557809: p38 MAP kinase [K04441; EC 2.7.11.24]
- Jra (105565543): transcription factor AP-1 [K04448]
- Akt (105565982): RAC serine/threonine-protein kinase [K04456; EC 2.7.11.1]
- Myd88 (105557765): myeloid differentiation primary response protein MyD88 [K04729]
- pll (105563659): interleukin-1 receptor-associated kinase 1 [K04730; EC 2.7.11.1]
- tub (105558553): interleukin-1 receptor-associated kinase 4 [K04733; EC 2.7.11.1]
- 105568391: NF-kappa-B inhibitor cactus-like [K04734]
- 105568494: NF-kappa-B inhibitor cactus-like [K04734]
- 105566587: toll-interacting protein [K05402]
- IKKepsilon (105561849): inhibitor of nuclear factor kappa-B kinase subunit epsilon [K05410; EC 2.7.11.10]
- IKKbeta (105563455): inhibitor of nuclear factor kappa-B kinase subunit beta [K07209; EC 2.7.11.10]

The pathway described above: Toll-like receptor signaling pathway - Vollenhovia emeryi
KEGG pathway vem04620
Class: Organismal Systems > Immune system
